Protein translocation > peroxisome > importomer translocation system > receptor polyubiquitination system
Musa acuminata, MapMan bin assignment (PLAZA 5.0)

Identifier: 23.4.1.4
Parent bin: Protein translocation > peroxisome > importomer translocation system
Child terms with annotated genes: Protein translocation > peroxisome > importomer translocation system > receptor polyubiquitination system > component Pex2 (1); Protein translocation > peroxisome > importomer translocation system > receptor polyubiquitination system > component Pex10 (1)

Protein translocation > peroxisome > importomer translocation system > receptor polyubiquitination system > component Pex2 (1):
Ma10_g15070

Protein translocation > peroxisome > importomer translocation system > receptor polyubiquitination system > component Pex10 (1):
Ma11_g08970
